# Thhalv10007000m.g targets

Organism: Eutrema salsugineum
Source: PlantRegMap
Method: promoter scan with the factor's binding motif, no further support

Genes with the motif in their promoter (131):
Thhalv10004806m.g, Thhalv10017438m.g, Thhalv10022799m.g, Thhalv10026031m.g, Thhalv10005832m.g, Thhalv10001002m.g, Thhalv10020080m.g, Thhalv10025386m.g, Thhalv10003447m.g, Thhalv10020195m.g, Thhalv10026100m.g, Thhalv10014775m.g, Thhalv10020577m.g, Thhalv10028784m.g, Thhalv10027357m.g, Thhalv10003274m.g, Thhalv10012455m.g, Thhalv10019544m.g, Thhalv10013441m.g, Thhalv10022222m.g, Thhalv10015210m.g, Thhalv10021484m.g, Thhalv10023010m.g, Thhalv10007859m.g, Thhalv10002469m.g,
Thhalv10001770m.g, Thhalv10010103m.g, Thhalv10013117m.g, Thhalv10007624m.g, Thhalv10000569m.g, Thhalv10020652m.g, Thhalv10025884m.g, Thhalv10017739m.g, Thhalv10000706m.g, Thhalv10007442m.g, Thhalv10006511m.g, Thhalv10000581m.g, Thhalv10014801m.g, Thhalv10003722m.g, Thhalv10011251m.g, Thhalv10021208m.g, Thhalv10003650m.g, Thhalv10016917m.g, Thhalv10001835m.g, Thhalv10012629m.g, Thhalv10011767m.g, Thhalv10022365m.g, Thhalv10023414m.g, Thhalv10022372m.g, Thhalv10016299m.g,
Thhalv10011771m.g, Thhalv10014315m.g, Thhalv10017657m.g, Thhalv10009556m.g, Thhalv10013773m.g, Thhalv10003590m.g, Thhalv10007301m.g, Thhalv10028567m.g, Thhalv10028803m.g, Thhalv10028184m.g, Thhalv10005932m.g, Thhalv10019319m.g, Thhalv10026162m.g, Thhalv10003540m.g, Thhalv10028948m.g, Thhalv10005754m.g, Thhalv10028582m.g, Thhalv10022842m.g, Thhalv10009547m.g, Thhalv10013382m.g, Thhalv10000307m.g, Thhalv10018284m.g, Thhalv10025391m.g, Thhalv10022907m.g, Thhalv10027856m.g,
Thhalv10015221m.g, Thhalv10013785m.g, Thhalv10008326m.g, Thhalv10020459m.g, Thhalv10026499m.g, Thhalv10021139m.g, Thhalv10000915m.g, Thhalv10005714m.g, Thhalv10013333m.g, Thhalv10003646m.g, Thhalv10023026m.g, Thhalv10003388m.g, Thhalv10020771m.g, Thhalv10012482m.g, Thhalv10011342m.g, Thhalv10029129m.g, Thhalv10011802m.g, Thhalv10017350m.g, Thhalv10026151m.g, Thhalv10023486m.g, Thhalv10026489m.g, Thhalv10029336m.g, Thhalv10011245m.g, Thhalv10012427m.g, Thhalv10022149m.g,
Thhalv10004578m.g, Thhalv10023790m.g, Thhalv10029372m.g, Thhalv10015359m.g, Thhalv10020604m.g, Thhalv10015161m.g, Thhalv10028752m.g, Thhalv10001919m.g, Thhalv10006891m.g, Thhalv10012412m.g, Thhalv10025621m.g, Thhalv10028282m.g, Thhalv10013788m.g, Thhalv10005078m.g, Thhalv10026302m.g, Thhalv10007023m.g, Thhalv10013890m.g, Thhalv10005558m.g, Thhalv10007160m.g, Thhalv10015100m.g, Thhalv10028400m.g, Thhalv10019666m.g, Thhalv10000405m.g, Thhalv10008108m.g, Thhalv10014099m.g,
Thhalv10004464m.g, Thhalv10011753m.g, Thhalv10003935m.g, Thhalv10029043m.g, Thhalv10028167m.g, Thhalv10002808m.g
